EMBL GEMs Dolosicoccus paucivorans DSM 15742: Transport
Organism: Dolosicoccus paucivorans DSM 15742
78 reactions and 86 genes.
The model file names no subsystems; reactions are grouped by the subsystem or pathway that their identifiers have in BiGG, VMH, KEGG or MetaCyc, so a group may be only a fragment of its pathway.

1. 4-hydroxy-L-threonine transport (4HTHRtex)
   4-Hydroxy-L-threonine [extracellular space] ⇌ 4-Hydroxy-L-threonine [periplasm]

2. L arabinitol transport via passive diffusion (ABTt_1)
   L Arabinitol [extracellular space] ⇌ L Arabinitol [cytosol]

3. N-Acetyl-D-glucosamine transport via PEP:Pyr PTS (ACGApts)
   Phosphoenolpyruvate [cytosol] + N-Acetyl-D-glucosamine [extracellular space] → N-Acetyl-D-glucosamine 6-phosphate [cytosol] + Pyruvate [cytosol]
   Genes: WP_092085336.1

4. Adenosine transport in via proton symport (ADNt2)
   Adenosine [extracellular space] + H+ [extracellular space] → Adenosine [cytosol] + H+ [cytosol]
   Genes: WP_092084999.1

5. L-alanine transport via ABC system (ALAabc)
   ATP [cytosol] + H2O [cytosol] + L-Alanine [extracellular space] → ADP [cytosol] + L-Alanine [cytosol] + H+ [cytosol] + Phosphate [cytosol]
   Genes: WP_092083725.1 and WP_092083726.1 and WP_092083727.1 and WP_092083728.1 and WP_092083729.1

6. Arbutin transport via PEPPyr PTS (ARBTpts)
   Phosphoenolpyruvate [cytosol] + Arbutin [extracellular space] → Arbutin 6-phosphate [cytosol] + Pyruvate [cytosol]
   Genes: WP_092083846.1 and WP_092083847.1 and WP_092084396.1

7. L aspartate reversible transport via proton symport (ASPt2r)
   L-Aspartate [extracellular space] + H+ [extracellular space] ⇌ L-Aspartate [cytosol] + H+ [cytosol]
   Genes: WP_092083944.1

8. Butanesulfonate transport via ABC system (BUTSabc)
   ATP [cytosol] + H2O [cytosol] + Butanesulfonate [extracellular space] → ADP [cytosol] + H+ [cytosol] + Phosphate [cytosol] + Butanesulfonate [cytosol]

9. Cadmium transport out via ABC system (CD2abc1), EC 3.6.3.46
   ATP [cytosol] + Cadmium [cytosol] + H2O [cytosol] → ADP [cytosol] + H+ [cytosol] + Phosphate [cytosol] + Cadmium [extracellular space]
   Genes: WP_092085944.1 or WP_092086761.1

10. Cadminum transport out via antiport (CD2t4)
   Cadmium [cytosol] + H+ [extracellular space] + Potassium [extracellular space] → H+ [cytosol] + Potassium [cytosol] + Cadmium [extracellular space]
   Genes: WP_092086763.1

11. Oligo-cellulose (6) transport via ABC system (CEL6abc)
   ATP [cytosol] + H2O [cytosol] + Cellulose (n=6 repeating units) [extracellular space] → ADP [cytosol] + H+ [cytosol] + Phosphate [cytosol] + Cellulose (n=6 repeating units) [cytosol]

12. Choline transport via ABC system (CHLabc)
   ATP [cytosol] + H2O [cytosol] + Choline [extracellular space] → ADP [cytosol] + Choline [cytosol] + H+ [cytosol] + Phosphate [cytosol]
   Genes: (WP_092085795.1 and WP_092085797.1) or (WP_092085178.1 and WP_092085180.1 and WP_092085182.1 and WP_092085204.1)

13. Citrulline reversible transport via proton symport (CITRt2r)
   H+ [extracellular space] + L-Citrulline [extracellular space] ⇌ L-Citrulline [cytosol] + H+ [cytosol]

14. Cobalt transport via ABC system (COabc)
   ATP [cytosol] + H2O [cytosol] + Co2+ [extracellular space] → ADP [cytosol] + Co2+ [cytosol] + H+ [cytosol] + Phosphate [cytosol]
   Genes: (WP_092085784.1 and WP_092085786.1) or (WP_092083711.1 and WP_092083713.1 and WP_092083715.1)

15. L-carnitine transport via ABC system (CRNabc)
   ATP [cytosol] + H2O [cytosol] + L-Carnitine [extracellular space] → ADP [cytosol] + L-Carnitine [cytosol] + H+ [cytosol] + Phosphate [cytosol]
   Genes: (WP_092085795.1 and WP_092085797.1) or (WP_092085178.1 and WP_092085180.1 and WP_092085182.1 and WP_092085204.1)

16. Cytidine transport in via proton symport (CYTDt2)
   Cytidine [extracellular space] + H+ [extracellular space] → Cytidine [cytosol] + H+ [cytosol]
   Genes: WP_092084999.1

17. Dodecanoate transport via proton symport (DDCAt2pp)
   Dodecanoate (n-C12:0) [periplasm] + H+ [periplasm] → Dodecanoate (n-C12:0) [cytosol] + H+ [cytosol]

18. Dipeptide transport via ABC system  cgly (DIPEPabc15)
   ATP [cytosol] + H2O [cytosol] + Cys-Gly [extracellular space] → ADP [cytosol] + Cys-Gly [cytosol] + H+ [cytosol] + Phosphate [cytosol]
   Genes: WP_092085214.1 and WP_092086446.1 and WP_092086449.1 and WP_092086461.1

19. Iron (II) transport via ABC system (FE2abc)
   ATP [cytosol] + H2O [cytosol] + Fe2+ [extracellular space] → ADP [cytosol] + Fe2+ [cytosol] + H+ [cytosol] + Phosphate [cytosol]
   Genes: WP_092086235.1

20. Ferric iron uptake, plasma membrane (FE3t)
   Fe3+ [extracellular space] → Fe3+ [cytosol]

21. Folate transport via proton simport (FOLt)
   H+ [extracellular space] + Folate [extracellular space] ⇌ H+ [cytosol] + Folate [cytosol]

22. D-glucosamine transport via PEP:Pyr PTS (GAMpts)
   Phosphoenolpyruvate [cytosol] + D-Glucosamine [extracellular space] → D-Glucosamine 6-phosphate [cytosol] + Pyruvate [cytosol]
   Genes: WP_092083846.1 and WP_092083847.1 and WP_092085637.1

23. Gamma butyrobetaine transport in via ABC system (GBBTNabc)
   ATP [cytosol] + H2O [cytosol] + Gamma-butyrobetaine [extracellular space] → ADP [cytosol] + Gamma-butyrobetaine [cytosol] + H+ [cytosol] + Phosphate [cytosol]
   Genes: WP_092085178.1 and WP_092085180.1 and WP_092085182.1 and WP_092085204.1

24. D-glucose transport via PEP:Pyr PTS (GLCpts)
   Phosphoenolpyruvate [cytosol] + D-Glucose [extracellular space] → D-Glucose 6-phosphate [cytosol] + Pyruvate [cytosol]
   Genes: WP_092084396.1 and WP_092085637.1 and WP_092086818.1

25. L-glutamine transport via ABC system (GLNabc), EC 3.6.3.21
   ATP [cytosol] + H2O [cytosol] + L-Glutamine [extracellular space] → ADP [cytosol] + L-Glutamine [cytosol] + H+ [cytosol] + Phosphate [cytosol]
   Genes: WP_092084158.1 and WP_092084160.1 and WP_092084704.1

26. L-glutamate transport via ABC system (GLUabc), EC 3.6.3.21
   ATP [cytosol] + H2O [cytosol] + L-Glutamate [extracellular space] → ADP [cytosol] + L-Glutamate [cytosol] + H+ [cytosol] + Phosphate [cytosol]
   Genes: WP_092083960.1 and WP_092084459.1

27. L glutamate transport via proton symport  reversible (GLUt2r)
   L-Glutamate [extracellular space] + H+ [extracellular space] ⇌ L-Glutamate [cytosol] + H+ [cytosol]
   Genes: WP_092083944.1

28. Na+/glutamate symport (GLUt4)
   L-Glutamate [extracellular space] + Sodium [extracellular space] → L-Glutamate [cytosol] + Sodium [cytosol]
   Genes: WP_092083785.1 or WP_092083944.1

29. Glycine betaine transport via ABC system (GLYBabc)
   ATP [cytosol] + H2O [cytosol] + Glycine betaine [extracellular space] → ADP [cytosol] + Glycine betaine [cytosol] + H+ [cytosol] + Phosphate [cytosol]
   Genes: (WP_092085795.1 and WP_092085797.1) or (WP_092085178.1 and WP_092085180.1 and WP_092085182.1 and WP_092085204.1)

30. Glycine betaine transport via proton symport, reversible (GLYBt2r)
   Glycine betaine [extracellular space] + H+ [extracellular space] ⇌ Glycine betaine [cytosol] + H+ [cytosol]

31. Glycerol transport via uniport (facilitated diffusion) (GLYCt1)
   Glycerol [extracellular space] → Glycerol [cytosol]
   Genes: WP_092084414.1

32. Hexadecanoate transport via proton symport (HDCAt2pp)
   H+ [periplasm] + Hexadecanoate (n-C16:0) [periplasm] → H+ [cytosol] + Hexadecanoate (n-C16:0) [cytosol]

33. L histidine reversible transport via proton symport (HISt2r)
   H+ [extracellular space] + L-Histidine [extracellular space] ⇌ H+ [cytosol] + L-Histidine [cytosol]

34. Hydroquinone transport inout via proton symport (HQNt6)
   H+ [extracellular space] + Hydroquinone [extracellular space] ⇌ H+ [cytosol] + Hydroquinone [cytosol]

35. L-isoleucine transport via ABC system (ILEabc)
   ATP [cytosol] + H2O [cytosol] + L-Isoleucine [extracellular space] → ADP [cytosol] + H+ [cytosol] + L-Isoleucine [cytosol] + Phosphate [cytosol]
   Genes: WP_092083725.1 and WP_092083726.1 and WP_092083727.1 and WP_092083728.1 and WP_092083729.1

36. L isoleucine reversible transport via proton symport (ILEt2r)
   H+ [extracellular space] + L-Isoleucine [extracellular space] ⇌ H+ [cytosol] + L-Isoleucine [cytosol]
   Genes: WP_092086610.1 or (WP_092083732.1 and WP_092083734.1)

37. Lactose transport via PEP:Pyr PTS (LACpts)
   Phosphoenolpyruvate [cytosol] + Lactose [extracellular space] → Pyruvate [cytosol] + Lactose-6-phosphate [cytosol]
   Genes: WP_092086168.1 and WP_092086171.1

38. L-leucine transport via ABC system (LEUabc)
   ATP [cytosol] + H2O [cytosol] + L-Leucine [extracellular space] → ADP [cytosol] + H+ [cytosol] + L-Leucine [cytosol] + Phosphate [cytosol]
   Genes: WP_092083725.1 and WP_092083726.1 and WP_092083727.1 and WP_092083728.1 and WP_092083729.1

39. L leucine reversible transport via proton symport (LEUt2r)
   H+ [extracellular space] + L-Leucine [extracellular space] ⇌ H+ [cytosol] + L-Leucine [cytosol]
   Genes: WP_092086610.1 or (WP_092083732.1 and WP_092083734.1)

40. L LACt3 (L_LACt3)
   L-Lactate [cytosol] + H+ [extracellular space] → H+ [cytosol] + L-Lactate [extracellular space]
   Genes: WP_092085448.1

41. Maltose transport via ABC system (MALTabc), EC 3.6.3.19
   ATP [cytosol] + H2O [cytosol] + Maltose [extracellular space] → ADP [cytosol] + H+ [cytosol] + Maltose [cytosol] + Phosphate [cytosol]
   Genes: WP_092085481.1 and WP_092085483.1 and WP_092085485.1

42. L-methionine transport via ABC system (METabc)
   ATP [cytosol] + H2O [cytosol] + L-Methionine [extracellular space] → ADP [cytosol] + H+ [cytosol] + L-Methionine [cytosol] + Phosphate [cytosol]
   Genes: WP_092085097.1 and WP_092085099.1 and WP_092086675.1

43. Magnesium transport via ABC system (MG2abc), EC 3.6.3.2
   ATP [cytosol] + H2O [cytosol] + Magnesium [extracellular space] → ADP [cytosol] + H+ [cytosol] + Magnesium [cytosol] + Phosphate [cytosol]
   Genes: WP_092084916.1

44. Magnesium transport in/out via permease (no H+) (MGt5)
   Magnesium [extracellular space] → Magnesium [cytosol]
   Genes: WP_092083841.1 or WP_092084475.1

45. Manganese transport via ABC system (MNabc), EC 3.6.3.35
   ATP [cytosol] + H2O [cytosol] + Mn2+ [extracellular space] → ADP [cytosol] + H+ [cytosol] + Mn2+ [cytosol] + Phosphate [cytosol]
   Genes: WP_092086952.1 and WP_092086955.1 and WP_092086958.1 and WP_092086961.1

46. Mannitol transport via PEP:Pyr PTS (MNLpts)
   Phosphoenolpyruvate [cytosol] + D-Mannitol [extracellular space] → D-Mannitol 1-phosphate [cytosol] + Pyruvate [cytosol]
   Genes: WP_092083846.1 and WP_092083847.1 and WP_092085259.1

47. Manganese transport in via proton symport (MNt2)
   H+ [extracellular space] + Mn2+ [extracellular space] → H+ [cytosol] + Mn2+ [cytosol]
   Genes: WP_092085657.1

48. Octadecanoate transport via proton symport (OCDCAt2pp)
   H+ [periplasm] + Octadecanoate (n-C18:0) [periplasm] → H+ [cytosol] + Octadecanoate (n-C18:0) [cytosol]

49. Octadecenoate transport via proton symport (OCDCEAt2pp)
   H+ [periplasm] + Octadecenoate (n-C18:1) [periplasm] → H+ [cytosol] + Octadecenoate (n-C18:1) [cytosol]

50. PACt2r
   H+ [extracellular space] + Phenylacetic acid [extracellular space] ⇌ H+ [cytosol] + Phenylacetic acid [cytosol]

51. Pdima translocase (PDIMAT)
   Phthiocerol dimycocerosate A (Mtb) [cytosol] → Phthiocerol dimycocerosate A (Mtb) [extracellular space]

52. L phenylalanine reversible transport via proton symport (PHEt2r)
   H+ [extracellular space] + L-Phenylalanine [extracellular space] ⇌ H+ [cytosol] + L-Phenylalanine [cytosol]

53. Phosphate transport via ABC system (PIabc), EC 3.6.3.27
   ATP [cytosol] + H2O [cytosol] + Phosphate [extracellular space] → ADP [cytosol] + H+ [cytosol] + 2 Phosphate [cytosol]
   Genes: WP_092085326.1 or (WP_092085322.1 and WP_092085326.1 and WP_092085328.1 and WP_092085344.1)

54. Phosphate transport in/out via three Na+ symporter (PIt7)
   3 Sodium [extracellular space] + Phosphate [extracellular space] → 3 Sodium [cytosol] + Phosphate [cytosol]
   Genes: WP_092085617.1

55. L-proline transport via ABC system (PROabc)
   ATP [cytosol] + H2O [cytosol] + L-Proline [extracellular space] → ADP [cytosol] + H+ [cytosol] + Phosphate [cytosol] + L-Proline [cytosol]
   Genes: WP_092085795.1 and WP_092085797.1

56. Raffinose transport in via proton symport (RAFFINt2)
   H+ [extracellular space] + Raffinose [extracellular space] → H+ [cytosol] + Raffinose [cytosol]

57. Riboflavin transport in via proton symport (RIBFLVt2)
   H+ [extracellular space] + Riboflavin [extracellular space] → H+ [cytosol] + Riboflavin [cytosol]
   Genes: WP_092085538.1

58. Sulfate transport in via proton symport (SO4t2)
   H+ [extracellular space] + Sulfate [extracellular space] → H+ [cytosol] + Sulfate [cytosol]
   Genes: WP_092084799.1

59. Spermidine transport via ABC system (SPMDabc), EC 3.6.3.31
   ATP [cytosol] + H2O [cytosol] + Spermidine [extracellular space] → ADP [cytosol] + H+ [cytosol] + Phosphate [cytosol] + Spermidine [cytosol]
   Genes: WP_092083751.1 and WP_092083752.1 and WP_092083754.1 and WP_092083756.1

60. Sulfur diffusion (St)
   Sulfur [extracellular space] ⇌ Sulfur [cytosol]
   Genes: none (spontaneous)

61. Sucrose transport via PEP:Pyr PTS (SUCpts)
   Phosphoenolpyruvate [cytosol] + Sucrose [extracellular space] → Pyruvate [cytosol] + Sucrose 6-phosphate [cytosol]
   Genes: WP_092084388.1 or (WP_092083846.1 and WP_092083847.1 and WP_092084388.1)

62. Thymidine transport in via proton symport (THMDt2)
   H+ [extracellular space] + Thymidine [extracellular space] → H+ [cytosol] + Thymidine [cytosol]
   Genes: WP_092084999.1

63. L tryptophan reversible transport via proton symport (TRPt2r)
   H+ [extracellular space] + L-Tryptophan [extracellular space] ⇌ H+ [cytosol] + L-Tryptophan [cytosol]

64. Tetradecanoate transport via proton symport (TTDCAt2pp)
   H+ [periplasm] + Tetradecanoate (n-C14:0) [periplasm] → H+ [cytosol] + Tetradecanoate (n-C14:0) [cytosol]

65. Uracil transport in via proton symport (URAt2)
   H+ [extracellular space] + Uracil [extracellular space] → H+ [cytosol] + Uracil [cytosol]
   Genes: WP_092083783.1

66. L-valine transport via ABC system (VALabc)
   ATP [cytosol] + H2O [cytosol] + L-Valine [extracellular space] → ADP [cytosol] + H+ [cytosol] + Phosphate [cytosol] + L-Valine [cytosol]
   Genes: WP_092083725.1 and WP_092083726.1 and WP_092083727.1 and WP_092083728.1 and WP_092083729.1

67. L valine reversible transport via proton symport (VALt2r)
   H+ [extracellular space] + L-Valine [extracellular space] ⇌ H+ [cytosol] + L-Valine [cytosol]
   Genes: WP_092086610.1 or (WP_092083732.1 and WP_092083734.1)

68. D-xylose transport in via proton symport (XYLt2)
   H+ [extracellular space] + D-Xylose [extracellular space] → H+ [cytosol] + D-Xylose [cytosol]
   Genes: WP_092086345.1

69. Calcium efflux  via ABC system (CA2abc1), EC 3.6.3, 3.6.3.8
   ATP [cytosol] + Calcium [cytosol] + H2O [cytosol] → ADP [cytosol] + H+ [cytosol] + Phosphate [cytosol] + Calcium [extracellular space]
   Genes: WP_092086431.1

70. Citrate transport in via Ca complex (CITt14)
   Calcium [extracellular space] + Citrate [extracellular space] + H+ [extracellular space] → Calcium [cytosol] + Citrate [cytosol] + H+ [cytosol]
   Genes: WP_092085971.1

71. Copper transport via ABC system (Cuabc), EC 3.6.3.4
   ATP [cytosol] + H2O [cytosol] + Cu2+ [extracellular space] → ADP [cytosol] + Cu2+ [cytosol] + H+ [cytosol] + Phosphate [cytosol]

72. Copper export via ATPase (Cut1), EC 3.6.3.4
   ATP [cytosol] + Cu2+ [cytosol] + H2O [cytosol] → ADP [cytosol] + H+ [cytosol] + Phosphate [cytosol] + Cu2+ [extracellular space]
   Genes: WP_092083737.1 or WP_092085958.1

73. Nitrite transport in via proton symport, reversible (NO2t2r)
   H+ [extracellular space] + Nitrite [extracellular space] ⇌ H+ [cytosol] + Nitrite [cytosol]
   Genes: WP_092086975.1

74. Nitrite transport out via proton antiport (NO2t3)
   Nitrite [cytosol] + H+ [extracellular space] → H+ [cytosol] + Nitrite [extracellular space]
   Genes: WP_092086975.1

75. D-ribose transport via ABC system (RIBabc), EC 3.6.3.17
   ATP [cytosol] + H2O [cytosol] + D-Ribose [extracellular space] → ADP [cytosol] + H+ [cytosol] + Phosphate [cytosol] + D-Ribose [cytosol]
   Genes: WP_092085723.1 and WP_092085725.1 and WP_092085727.1 and WP_092085729.1

76. D ribose transport out via ABC system (RIBabc1)
   ATP [cytosol] + H2O [cytosol] + D-Ribose [cytosol] → ADP [cytosol] + H+ [cytosol] + Phosphate [cytosol] + D-Ribose [extracellular space]
   Genes: WP_092085723.1 and WP_092085725.1 and WP_092085727.1 and WP_092085729.1

77. Zinc transport out via antiport (ZN2t4)
   Zinc [cytosol] + H+ [extracellular space] + Potassium [extracellular space] → H+ [cytosol] + Potassium [cytosol] + Zinc [extracellular space]
   Genes: WP_092086763.1

78. Zinc transport via ABC system (ZNabc), EC 3.6.3.5
   ATP [cytosol] + H2O [cytosol] + Zinc [extracellular space] → ADP [cytosol] + H+ [cytosol] + Phosphate [cytosol] + Zinc [cytosol]
   Genes: WP_092085218.1 and WP_092085220.1 and WP_092085222.1

Genes: WP_092085336.1, WP_092084999.1, WP_092083725.1, WP_092083726.1, WP_092083727.1, WP_092083728.1, WP_092083729.1, WP_092083846.1, WP_092083847.1, WP_092084396.1, WP_092083944.1, WP_092086431.1, WP_092085944.1, WP_092086761.1, WP_092086763.1, WP_092085795.1, WP_092085797.1, WP_092085178.1, WP_092085180.1, WP_092085182.1, WP_092085204.1, WP_092085971.1, WP_092085784.1, WP_092085786.1, WP_092083711.1, WP_092083713.1, WP_092083715.1, WP_092083737.1, WP_092085958.1, WP_092085214.1, WP_092086446.1, WP_092086449.1, WP_092086461.1, WP_092086235.1, WP_092085637.1, WP_092086818.1, WP_092084158.1, WP_092084160.1, WP_092084704.1, WP_092083960.1, WP_092084459.1, WP_092083785.1, WP_092084414.1, WP_092086610.1, WP_092083732.1, WP_092083734.1, WP_092086168.1, WP_092086171.1, WP_092085448.1, WP_092085481.1, WP_092085483.1, WP_092085485.1, WP_092085097.1, WP_092085099.1, WP_092086675.1, WP_092084916.1, WP_092083841.1, WP_092084475.1, WP_092086952.1, WP_092086955.1, WP_092086958.1, WP_092086961.1, WP_092085259.1, WP_092085657.1, WP_092086975.1, WP_092085326.1, WP_092085322.1, WP_092085328.1, WP_092085344.1, WP_092085617.1, WP_092085723.1, WP_092085725.1, WP_092085727.1, WP_092085729.1, WP_092085538.1, WP_092084799.1, WP_092083751.1, WP_092083752.1, WP_092083754.1, WP_092083756.1, WP_092084388.1, WP_092083783.1, WP_092086345.1, WP_092085218.1, WP_092085220.1, WP_092085222.1